L-arginine degradation X (arginine monooxygenase pathway)

Organism: Zea mays CML69
Source: MaizeGDB_E2P2_CML69 E2P2 pathway table (computationally predicted pathway/genome database)

Steps:
1. dioxygen + L-arginine => H2O + CO2 + 4-guanidinobutanamide (EC 1.13.12.1; ARGININE-2-MONOOXYGENASE-RXN)
   no enzyme is linked to this step in the database
2. 4-guanidinobutanamide + H2O => ammonium + 4-guanidinobutanoate (EC 3.5.1.4; GUANIDINOBUTANAMIDE-NH3-RXN)
   enzyme: amidase, encoded by Zm00020ab055150, Zm00020ab110030, Zm00020ab258700
3. 4-guanidinobutanoate + H2O => 4-aminobutanoate + urea (EC 3.5.3.7; GUANIDINOBUTYRASE-RXN)
   no enzyme is linked to this step in the database

Genes (3): Zm00020ab055150, Zm00020ab110030, Zm00020ab258700

Identifier: ARGDEG-V-PWY
Pathway class: L-arginine Degradation
Evidence in the reference record: computational

Summary (from the reference record of this pathway):
Summary from MetaCyc:

Several Actinobacteria, including Streptomyces griseus, Streptomyces violaceochromogenes, Brevibacterium helvolum and Arthrobacter globiformis can utilize L-arginine as the sole source for carbon and nitrogen utilizing a pathway that involves the intermediate 4-guanidinobutanamide [PMID 7766193]. The same pathway was also observed in the eukaryotic parasite Leishmania donovani [PMID 3600696].

In this pathway L-arginine is degraded via 4-guanidinobutanamide, 4-guanidinobutanoate, and 4-aminobutanoate, which is eventually degraded via succinate semialdehyde into succinate, and fed into the TCA cycle I (prokaryotic) (see the pathway superpathway of 4-aminobutanoate degradation) [PMID 13373855, 5936244]. ammonia and urea are produced during this process, providing the direct nitrogen source for the organism (urea can be used after it is split by the enzyme urease into ammonia and CO2).

The enzymes involved, MONOMER-11564, MONOMER-11565, and MONOMER-11566, were shown to be induced by L-arginine added to the culture medium.

A commercial process has been developed to produce MONOMER-11564 from Streptomyces griseus in 20 and 200 liter tank fermentors.

There is also evidence that this pathway can occur in citrus trees (Citrus unshiu), and the intermediate compounds have been found in several other plant species.
